Lipoprotein biosynthesis (diacylglyceryl transfer) in Flavobacterium enshiense DK69

Class: Protein modification. Proteins placed by automatic annotation (unreviewed entries).

Member: phosphatidylglycerol--prolipoprotein diacylglyceryl transferase (EC 2.5.1.145). Genes: lgt (Q767_02405, V6S7R8)
  L-cysteinyl-[prolipoprotein] + a 1,2-diacyl-sn-glycero-3-phospho-(1'-sn-glycerol) = an S-1,2-diacyl-sn-glyceryl-L-cysteinyl-[prolipoprotein] + sn-glycerol 1-phosphate + H(+) [RHEA:56712]
